# RNA biosynthesis > transcriptional regulation > phosphatase-type transcription factor (DBP)

Organism: Coffea canephora
Source: MapMan bin assignment (PLAZA 5.0)

Genes assigned to this bin (5):
- Cc03_g00420
- Cc06_g07500
- Cc07_g11960
- Cc10_g00470
- Cc11_g01410

Identifier: 15.5.36
Parent bin: RNA biosynthesis > transcriptional regulation
